Glycerophospholipid metabolism in Pseudomonas chlororaphis

Class: Membrane lipid metabolism. Proteins placed by automatic annotation (unreviewed entries).

Member: glycerol-3-phosphate dehydrogenase [NAD(P)(+)] (EC 1.1.1.94); glycerol-3-phosphate dehydrogenase (NAD(+)) (EC 1.1.1.8). Genes: gpsA (VM99_09895, A0A0G3GHT5)
  sn-glycerol 3-phosphate + NAD(+) = dihydroxyacetone phosphate + NADH + H(+) [RHEA:11092]
  sn-glycerol 3-phosphate + NADP(+) = dihydroxyacetone phosphate + NADPH + H(+) [RHEA:11096]
